Glycerol degradation via glycerol kinase pathway in Vagococcus hydrophili

Class: Polyol metabolism. Proteins placed by automatic annotation (unreviewed entries).

Sub-pathway: sn-glycerol 3-phosphate from glycerol
Step 1 of 1: glycerol kinase (EC 2.7.1.30). Genes: glpK (G7082_03600, A0A6G8ARY6)
  glycerol + ATP = sn-glycerol 3-phosphate + ADP + H(+) [RHEA:21644]
